(R,R)-butane-2,3-diol biosynthesis in Aeromonas diversa CDC 2478-85

Class: Polyol metabolism. Proteins placed by automatic annotation (unreviewed entries).

Sub-pathway: (R,R)-butane-2,3-diol from pyruvate
Step 2 of 3: acetolactate decarboxylase (EC 4.1.1.5). Genes: G114_04751 (N9VN92)
  (2S)-2-acetolactate + H(+) = (R)-acetoin + CO2 [RHEA:21580]
